DTDP-L-rhamnose biosynthesis in Niallia taxi

Class: Carbohydrate biosynthesis. Proteins placed by automatic annotation (unreviewed entries).

Other members. Genes: EM808_23800 (A0A3S2U750)
